L-tryptophan biosynthesis in Streptococcus varani

Class: Amino-acid biosynthesis. Proteins placed by automatic annotation (unreviewed entries).

Sub-pathway: L-tryptophan from chorismate
Step 5 of 5: tryptophan synthase (EC 4.2.1.20). Genes: trpB (BN1356_02186, A0A0E4H628)
  (1S,2R)-1-C-(indol-3-yl)glycerol 3-phosphate + L-serine = D-glyceraldehyde 3-phosphate + L-tryptophan + H2O [RHEA:10532]
